Adenosylcobalamin biosynthesis in Muriicola jejuensis

Class: Cofactor biosynthesis. Proteins placed by automatic annotation (unreviewed entries).

Sub-pathway: adenosylcobalamin from cob(II)yrinate a,c-diamide
Step 2 of 7: corrinoid adenosyltransferase (EC 2.5.1.17). Genes: GWK09_00820 (A0A6P0UG08)
  2 cob(II)yrinate a,c diamide + reduced [electron-transfer flavoprotein] + 2 ATP = 2 adenosylcob(III)yrinate a,c-diamide + 2 triphosphate + oxidized [electron-transfer flavoprotein] + 3 H(+) [RHEA:11528]
  2 cob(II)alamin + reduced [electron-transfer flavoprotein] + 2 ATP = 2 adenosylcob(III)alamin + 2 triphosphate + oxidized [electron-transfer flavoprotein] + 3 H(+) [RHEA:28671]
